Molybdopterin biosynthesis in Flavobacterium cellulosilyticum

Class: Cofactor biosynthesis. Proteins placed by automatic annotation (unreviewed entries).

Member: molybdopterin adenylyltransferase (EC 2.7.7.75). Genes: E0F76_03965 (A0A4R5CGW9)
  molybdopterin + ATP + H(+) = adenylyl-molybdopterin + diphosphate [RHEA:31331]
Member: molybdopterin molybdotransferase (EC 2.10.1.1). Genes: E0F76_16465 (A0A4R5C8D8)
  adenylyl-molybdopterin + molybdate = Mo-molybdopterin + AMP + H(+) [RHEA:35047]
Member: GTP 3',8-cyclase (EC 4.1.99.22). Genes: moaA (E0F76_03970, A0A4R5CID2)
  GTP + AH2 + S-adenosyl-L-methionine = (8S)-3',8-cyclo-7,8-dihydroguanosine 5'-triphosphate + 5'-deoxyadenosine + L-methionine + A + H(+) [RHEA:49576]
